# External stimuli response > temperature > sensing and signalling

Organism: Oryza alta
Source: MapMan bin assignment (PLAZA 5.0)

External stimuli response > temperature > sensing and signalling > temperature sensor protein (CNGC2) (1):
GWHGAZTO026774

External stimuli response > temperature > sensing and signalling > temperature sensor protein (PHY-B) (2):
- GWHGAZTO023675
- GWHGAZTO073862

External stimuli response > temperature > sensing and signalling > transcriptional coactivator (HEMERA) (2):
GWHGAZTO005265 GWHGAZTO057612

Identifier: 26.4.1
Parent bin: External stimuli response > temperature
Child terms with annotated genes: External stimuli response > temperature > sensing and signalling > temperature sensor protein (CNGC2) (1); External stimuli response > temperature > sensing and signalling > temperature sensor protein (PHY-B) (2); External stimuli response > temperature > sensing and signalling > transcriptional coactivator (HEMERA) (2)
